Ether lipid metabolism - Mirounga leonina (Southern elephant seal)
KEGG pathway mlx00565
Organism: Mirounga leonina (Southern elephant seal) (Eukaryotes > Animals > Mammals > Carnivora)
The steps and any description are KEGG's general ones. This genome's genes are matched to them by orthology.
Class: Metabolism > Lipid metabolism

[Sulfoglycolipids biosynthesis, ceramide/1-alkyl-2-acylglycerol => sulfatide/seminolipid (module M00067, complete in this genome)]
Step 1: N-Acylsphingosine => Galactosylceramide. UDP-alpha-D-galactose + N-Acylsphingosine <=> UDP + Galactosylceramide (R01500, EC 2.4.1.47). Catalysed by ceramide galactosyltransferase: UGT8 (118027111).
Step 2: Galactosylceramide => Sulfatide. 3'-Phosphoadenylyl sulfate + Galactosylceramide <=> Adenosine 3',5'-bisphosphate + Sulfatide (R04017, EC 2.8.2.11). Catalysed by galactosylceramide sulfotransferase: GAL3ST1 (118018701).
Step 3: New starting compound: 1-Alkyl-2-acylglycerol => Galactosyl-1-alkyl-2-acylglycerol. 1-Alkyl-2-acylglycerol + UDP-alpha-D-galactose <=> Galactosyl-1-alkyl-2-acylglycerol + UDP (R10804, EC 2.4.1.47). Catalysed by ceramide galactosyltransferase: UGT8.
Step 4: Galactosyl-1-alkyl-2-acylglycerol => Seminolipid. 3'-Phosphoadenylyl sulfate + Galactosyl-1-alkyl-2-acylglycerol <=> Adenosine 3',5'-bisphosphate + Seminolipid (R10805, EC 2.8.2.11). Catalysed by galactosylceramide sulfotransferase: GAL3ST1.

[Further reactions]
- 1-(1-Alkenyl)-sn-glycero-3-phosphocholine => sn-Glycero-3-phosphocholine. 1-(1-Alkenyl)-sn-glycero-3-phosphocholine + H2O <=> Aldehyde + sn-Glycero-3-phosphocholine (R02745, EC 3.3.2.2). Catalysed by alkenylglycerophosphocholine hydrolase: TMEM86B (117998002), TMEM86A (118015678).
- sn-Glycero-3-phosphoethanolamine => 1-(1-Alkenyl)-sn-glycero-3-phosphoethanolamine. 1-(1-Alkenyl)-sn-glycero-3-phosphoethanolamine + H2O <=> Aldehyde + sn-Glycero-3-phosphoethanolamine (R03415, EC 3.3.2.2). Catalysed by alkenylglycerophosphocholine hydrolase: TMEM86B, TMEM86A.
- 1-(1-Alkenyl)-sn-glycero-3-phosphoethanolamine => O-1-Alk-1-enyl-2-acyl-sn-glycero-3-phosphoethanolamine. Acyl-CoA + 1-(1-Alkenyl)-sn-glycero-3-phosphoethanolamine <=> CoA + O-1-Alk-1-enyl-2-acyl-sn-glycero-3-phosphoethanolamine (R04413, EC 2.3.1.121). Catalysed by lysophospholipid acyltransferase: LPCAT4 (118003156).
- O-1-Alk-1-enyl-2-acyl-sn-glycero-3-phosphoethanolamine => 1-(1-Alkenyl)-sn-glycero-3-phosphoethanolamine. O-1-Alk-1-enyl-2-acyl-sn-glycero-3-phosphoethanolamine + H2O <=> 1-(1-Alkenyl)-sn-glycero-3-phosphoethanolamine + Carboxylate (R07379, EC 3.1.1.4). Catalysed by secretory phospholipase A2: PLA2G1B (118018542), PLA2G3 (118018703), PLA2G2C (118019636), PLA2G2F (118020315), 118020316, 118020317, 118020318, PLA2G12B (118021504), 118021946, PLA2G12A (118027088); phospholipase B1, membrane-associated: PLB1 (118007510); cytosolic phospholipase A2: PLA2G4E (118003270), PLA2G4F (118003295), 118003418, PLA2G4D (118003546), PLA2G4A (118014408); calcium-independent phospholipase A2: PLA2G6 (117998687); HRAS-like suppressor 3: 118015969.
- 1-(1-Alkenyl)-sn-glycero-3-phosphoethanolamine => 1-(1-Alkenyl)-sn-glycerol. 1-(1-Alkenyl)-sn-glycero-3-phosphoethanolamine + H2O <=> 1-(1-Alkenyl)-sn-glycerol + Ethanolamine phosphate (R07380, EC 3.1.4.-). Catalysed by ectonucleotide pyrophosphatase/phosphodiesterase family member 6: ENPP6 (118010077).
- 1-(1-Alkenyl)-sn-glycero-3-phosphoethanolamine => 1-(1-Alkenyl)-sn-glycero-3-phosphate. 1-(1-Alkenyl)-sn-glycero-3-phosphoethanolamine + H2O <=> 1-(1-Alkenyl)-sn-glycero-3-phosphate + Ethanolamine (R07388, EC 3.1.4.39). Catalysed by lysophospholipase D: GDPD3 (117999638), GDPD1 (118024688).
- O-1-Alk-1-enyl-2-acyl-sn-glycero-3-phosphoethanolamine <=> 1-Alkenyl-2-acylglycerol. O-1-Alk-1-enyl-2-acyl-sn-glycero-3-phosphoethanolamine + CMP <=> 1-Alkenyl-2-acylglycerol + CDP-ethanolamine (R07384, EC 2.7.8.1). Catalysed by ethanolaminephosphotransferase: SELENOI (118007673); choline/ethanolamine phosphotransferase: CEPT1 (118019008).
- O-1-Alk-1-enyl-2-acyl-sn-glycero-3-phosphoethanolamine => 2-Acyl-1-(1-alkenyl)-sn-glycero-3-phosphate. O-1-Alk-1-enyl-2-acyl-sn-glycero-3-phosphoethanolamine + H2O <=> 2-Acyl-1-(1-alkenyl)-sn-glycero-3-phosphate + Ethanolamine (R07385, EC 3.1.4.4). Catalysed by phospholipase D1/2: PLD2 (117999965), PLD1 (118006301); phospholipase D3/4: PLD4 (118002243), PLD3 (118022656).
- 1-Alkyl-2-acetyl-sn-glycerol => 2-Acetyl-1-alkyl-sn-glycero-3-phosphocholine. CDP-choline + 1-Alkyl-2-acetyl-sn-glycerol <=> CMP + 2-Acetyl-1-alkyl-sn-glycero-3-phosphocholine (R04321, EC 2.7.8.2). Catalysed by diacylglycerol cholinephosphotransferase: CHPT1 (117998823); choline/ethanolamine phosphotransferase: CEPT1.
- 2-Acetyl-1-alkyl-sn-glycero-3-phosphocholine => 1-Organyl-2-lyso-sn-glycero-3-phosphocholine. 2-Acetyl-1-alkyl-sn-glycero-3-phosphocholine + H2O <=> 1-Organyl-2-lyso-sn-glycero-3-phosphocholine + Acetate (R04452, EC 3.1.1.47). Catalysed by platelet-activating factor acetylhydrolase: PLA2G7 (118000616), PAFAH2 (118019851); platelet-activating factor acetylhydrolase IB subunit alpha: PAFAH1B1 (118025194); platelet-activating factor acetylhydrolase IB subunit beta/gamma: PAFAH1B3 (117998058), PAFAH1B2 (118013271).
- 1-Organyl-2-lyso-sn-glycero-3-phosphocholine => 2-Acetyl-1-alkyl-sn-glycero-3-phosphocholine. Acetyl-CoA + 1-Organyl-2-lyso-sn-glycero-3-phosphocholine <=> CoA + 2-Acetyl-1-alkyl-sn-glycero-3-phosphocholine (R03437, EC 2.3.1.67). Catalysed by lysophosphatidylcholine acyltransferase / lyso-PAF acetyltransferase: LPCAT1 (118006159), LPCAT2 (118023776); lysophospholipid acyltransferase: LPCAT4.
- 1-Organyl-2-lyso-sn-glycero-3-phosphocholine => 1-Radyl-2-acyl-sn-glycero-3-phosphocholine. Acyl-CoA + 1-Organyl-2-lyso-sn-glycero-3-phosphocholine <=> CoA + 1-Radyl-2-acyl-sn-glycero-3-phosphocholine (R03438, EC 2.3.1.23). Catalysed by lysophosphatidylcholine acyltransferase / lyso-PAF acetyltransferase: LPCAT1, LPCAT2.
- 1-Radyl-2-acyl-sn-glycero-3-phosphocholine => 1-Organyl-2-lyso-sn-glycero-3-phosphocholine. 1-Radyl-2-acyl-sn-glycero-3-phosphocholine + H2O <=> 1-Organyl-2-lyso-sn-glycero-3-phosphocholine + Carboxylate (R07387, EC 3.1.1.4). Catalysed by secretory phospholipase A2: PLA2G1B, PLA2G3, PLA2G2C, PLA2G2F, 118020316, 118020317, 118020318, PLA2G12B, 118021946, PLA2G12A; phospholipase B1, membrane-associated: PLB1; cytosolic phospholipase A2: PLA2G4E, PLA2G4F, 118003418, PLA2G4D, PLA2G4A; calcium-independent phospholipase A2: PLA2G6; HRAS-like suppressor 3: 118015969.
- 2-Acyl-1-alkyl-sn-glycero-3-phosphate => 1-Alkyl-2-acylglycerol. 2-Acyl-1-alkyl-sn-glycero-3-phosphate + H2O <=> 1-Alkyl-2-acylglycerol + Orthophosphate (R04162, EC 3.1.3.4). Catalysed by phospholipid phosphatase: PLPP2 (118005337), PLPP1 (118016791), PLPP3 (118019368).
- 1-Alkyl-2-acylglycerol => 1-Alkyl-2-acylglycerophosphoethanolamine. CDP-ethanolamine + 1-Alkyl-2-acylglycerol <=> CMP + 1-Alkyl-2-acylglycerophosphoethanolamine (R06364, EC 2.7.8.1). Catalysed by ethanolaminephosphotransferase: SELENOI; choline/ethanolamine phosphotransferase: CEPT1.
- 1-Alkyl-2-acylglycerophosphoethanolamine => O-1-Alk-1-enyl-2-acyl-sn-glycero-3-phosphoethanolamine. 1-Alkyl-2-acylglycerophosphoethanolamine + 2 Ferrocytochrome b5 + Oxygen + 2 H+ <=> O-1-Alk-1-enyl-2-acyl-sn-glycero-3-phosphoethanolamine + 2 Ferricytochrome b5 + 2 H2O (R04571, EC 1.14.19.77). Catalysed by plasmanylethanolamine desaturase: 118023964.
- 1-Alkyl-2-acylglycerol => 1-Radyl-2-acyl-sn-glycero-3-phosphocholine. 1-Alkyl-2-acylglycerol + CDP-choline <=> 1-Radyl-2-acyl-sn-glycero-3-phosphocholine + CMP (R07389, EC 2.7.8.2). Catalysed by diacylglycerol cholinephosphotransferase: CHPT1; choline/ethanolamine phosphotransferase: CEPT1.
- Acylglycerone phosphate => O-Alkylglycerone phosphate. Acylglycerone phosphate + Long-chain alcohol <=> O-Alkylglycerone phosphate + Long-chain acid anion (R04311, EC 2.5.1.26). Catalysed by alkyldihydroxyacetonephosphate synthase: AGPS (118012290).

[Modules complete in this genome]
- Sulfoglycolipids biosynthesis, ceramide/1-alkyl-2-acylglycerol => sulfatide/seminolipid (M00067)
